One subsystem of EMBL GEMs Geobacter daltonii FRC 32, a genome-scale metabolic model of Geobacter daltonii FRC 32: 5 reactions and 4 genes.
The model file names no subsystems; reactions are grouped by the subsystem or pathway that their identifiers have in BiGG, VMH, KEGG or MetaCyc, so a group may be only a fragment of its pathway.

- Adenosine 5'-phosphosulfate + Reduced thioredoxin -> AMP + 2 H+ + Sulfite + Oxidized thioredoxin in the cytosol. Adenosine 5'-phosphosulfate reductase; (EC 1.8.4.10), encoded by WP_012645895.1.
- 8 H+ + Sulfite + 3 Ferredoxin (reduced form 4:2) -> 3 H2O + Hydrogen sulfide + 3 Ferredoxin (oxidized form 4:2) in the cytosol. Sulfite reductase (ferredoxin dependent), encoded by WP_012645891.1 and WP_012646006.1.
- 5 H+ + 3 Nicotinamide adenine dinucleotide phosphate - reduced + Sulfite -> 3 H2O + Hydrogen sulfide + 3 Nicotinamide adenine dinucleotide phosphate in the cytosol. Sulfite reductase (NADPH2) (EC 1.8.1.2), encoded by WP_012645891.1 and WP_012646006.1.
- Reduced FMN + O2 + Taurine -> Aminoacetaldehyde + FMN + H+ + H2O + Sulfite in the cytosol. FMNH2 dependent monooxygenase, no gene assigned.
- Aminoacetaldehyde + H2O + Nicotinamide adenine dinucleotide -> Glycine + 2 H+ + Nicotinamide adenine dinucleotide - reduced in the cytosol. Aminoacetaldehyde oxidation, encoded by WP_012648373.1.

Genes: WP_012648373.1, WP_012645895.1, WP_012645891.1, WP_012646006.1

Subsystem: Sulfur metabolism